One subsystem of 627089.4 (emmamglass/ProbioticsAndWomensHealth), a genome-scale metabolic model of Mycobacterium simulans: 5 reactions and 41 genes.
The model file names no subsystems; reactions are grouped by the subsystem or pathway that their identifiers have in BiGG, VMH, KEGG or MetaCyc, so a group may be only a fragment of its pathway.
Identifiers like mir:OCQ_27220 are KEGG genes, often of other species, which seem to stand in for this genome's matching genes.

reaction | equation | compartment | EC | gene rule | PMID
rxn07573 | 3-Oxostearoyl-CoA + NADPH + H+ <=> 3-Hydroxystearoyl-CoA + NADP | cytosol | 1.1.1.- | mir:OCQ_27220 or mkn:MKAN_15770 or mmi:MMAR_5288 or sacg:FDZ84_06455 or spha:D3Y57_03255 or play:DNR44_017515 or orm:HTY61_00400 or mli:MULP_05306 or hqi:H9L05_06265 or mmal:CKJ54_03775 or dwd:DSCW_59070 or dwd:DSCW_59060 or osg:BST96_13810 or ssan:NX02_03085 or mrh:MycrhN_3937 or mrd:Mrad2831_1897 or hsn:DV733_04320 or rhod:AOT96_05900 or blas:BSY18_2734 or pko:PKOR_18575 or sma:SAVERM_7259 or amn:RAM_07280 or bja:bll1230 or rer:RER_51740 or hsw:Hsw_3053 or mnv:MNVI_02970 or brw:GOP56_10450 or aba:Acid345_0265 or mmi:MMAR_4927 or mkn:MKAN_16780 or amd:AMED_4941 or mav:MAV_1572 or bsd:BLASA_4409 or sus:Acid_2442 or mgi:Mflv_2071 or bpy:Bphyt_0979 or psyh:D0S48_15960 or orm:HTY61_08155 | -
rxn07725 | (6Z,9Z,12Z,15Z,18Z,21Z)-3-Hydroxytetracosahexa-6,9,12,15,18,21- enoyl-CoA <=> H2O + (2E,6Z,9Z,12Z,15Z,18Z,21Z)-Tetracosahepta-2,6,9,12,15,18,21-enoyl- CoA | cytosol | 4.2.1.- | mhad:B586_05760 | -
rxn07724 | (2E,6Z,9Z,12Z,15Z,18Z,21Z)-Tetracosahepta-2,6,9,12,15,18,21-enoyl- CoA + FADH2 => (6Z,9Z,12Z,15Z,18Z,21Z)-Tetracosahexaenoyl-CoA + FAD | cytosol | 1.3.3.6 | cdo:CDOO_09020 or mav:MAV_2078 | -
rxn07741 | (6Z,9Z,12Z,15Z,18Z)-3-Hydroxytetracosapenta-6,9,12,15,18-enoyl-CoA <=> H2O + (2E,6Z,9Z,12Z,15Z,18Z)-Tetracosahexa-2,6,9,12,15,18-enoyl-CoA | cytosol | 4.2.1.- | mhad:B586_05760 | -
rxn07740 | (2E,6Z,9Z,12Z,15Z,18Z)-Tetracosahexa-2,6,9,12,15,18-enoyl-CoA + FADH2 => (6Z,9Z,12Z,15Z,18Z)-Tetracosapentaenoyl-CoA + FAD | cytosol | 1.3.3.6 | cdo:CDOO_09020 or mav:MAV_2078 | -

Subsystem: Biosynthesis of unsaturated fatty acids